A KEGG organism pathway
Organism: Luteimonas granuli (Prokaryotes > Bacteria > other Gammaproteobacteria > Luteimonas)
Genes are placed on KEGG's reference pathway by orthology. The organism may not use every step.
Only part of this genome's gene assignments is listed here.

[Reaction sequence 1 (genes listed for only part of it)]
1. 5-Phospho-alpha-D-ribose 1-diphosphate + L-Glutamine => 5-Phosphoribosylamine. 5-Phosphoribosylamine + Diphosphate + L-Glutamate <=> L-Glutamine + 5-Phospho-alpha-D-ribose 1-diphosphate + H2O (R01072, EC 2.4.2.14). Catalysed by amidophosphoribosyltransferase: purF (FPZ22_10995).
2. 5-Phosphoribosylamine => 5'-Phosphoribosylglycinamide. ATP + 5-Phosphoribosylamine + Glycine <=> ADP + Orthophosphate + 5'-Phosphoribosylglycinamide (R04144, EC 6.3.4.13). Catalysed by phosphoribosylamine---glycine ligase: purD (FPZ22_05445).
3. 5'-Phosphoribosylglycinamide => 5'-Phosphoribosyl-N-formylglycinamide. 10-Formyltetrahydrofolate + 5'-Phosphoribosylglycinamide <=> Tetrahydrofolate + 5'-Phosphoribosyl-N-formylglycinamide (R04325, EC 2.1.2.2). Catalysed by phosphoribosylglycinamide formyltransferase 1: FPZ22_04365.
4. 5'-Phosphoribosyl-N-formylglycinamide => 2-(Formamido)-N1-(5'-phosphoribosyl)acetamidine. ATP + 5'-Phosphoribosyl-N-formylglycinamide + L-Glutamine + H2O <=> ADP + Orthophosphate + 2-(Formamido)-N1-(5'-phosphoribosyl)acetamidine + L-Glutamate (R04463, EC 6.3.5.3). Catalysed by phosphoribosylformylglycinamidine synthase: purL (FPZ22_09595).
5. 2-(Formamido)-N1-(5'-phosphoribosyl)acetamidine => Aminoimidazole ribotide. ATP + 2-(Formamido)-N1-(5'-phosphoribosyl)acetamidine <=> ADP + Orthophosphate + Aminoimidazole ribotide (R04208, EC 6.3.3.1). Catalysed by phosphoribosylformylglycinamidine cyclo-ligase: purM (FPZ22_04360).
6. Aminoimidazole ribotide => 5-Carboxyamino-1-(5-phospho-D-ribosyl)imidazole. ATP + Aminoimidazole ribotide + HCO3- <=> ADP + Orthophosphate + 5-Carboxyamino-1-(5-phospho-D-ribosyl)imidazole (R07404, EC 6.3.4.18). Catalysed by 5-(carboxyamino)imidazole ribonucleotide synthase: FPZ22_03970.
7. 5-Carboxyamino-1-(5-phospho-D-ribosyl)imidazole <=> 1-(5-Phospho-D-ribosyl)-5-amino-4-imidazolecarboxylate (R07405, EC 5.4.99.18). Catalysed by 5-(carboxyamino)imidazole ribonucleotide mutase: purE (FPZ22_03975).
8. 1-(5-Phospho-D-ribosyl)-5-amino-4-imidazolecarboxylate <=> 1-(5'-Phosphoribosyl)-5-amino-4-(N-succinocarboxamide)-imidazole. Reaction R04591.
9. 1-(5'-Phosphoribosyl)-5-amino-4-(N-succinocarboxamide)-imidazole <=> 1-(5'-Phosphoribosyl)-5-amino-4-imidazolecarboxamide. 1-(5'-Phosphoribosyl)-5-amino-4-(N-succinocarboxamide)-imidazole <=> Fumarate + 1-(5'-Phosphoribosyl)-5-amino-4-imidazolecarboxamide (R04559, EC 4.3.2.2). Catalysed by adenylosuccinate lyase: purB (FPZ22_13245).
10. 1-(5'-Phosphoribosyl)-5-amino-4-imidazolecarboxamide => 1-(5'-Phosphoribosyl)-5-formamido-4-imidazolecarboxamide. 10-Formyltetrahydrofolate + 1-(5'-Phosphoribosyl)-5-amino-4-imidazolecarboxamide <=> Tetrahydrofolate + 1-(5'-Phosphoribosyl)-5-formamido-4-imidazolecarboxamide (R04560, EC 2.1.2.3). Catalysed by phosphoribosylaminoimidazolecarboxamide formyltransferase / IMP cyclohydrolase: purH (FPZ22_05440).
11. 1-(5'-Phosphoribosyl)-5-formamido-4-imidazolecarboxamide <=> IMP. IMP + H2O <=> 1-(5'-Phosphoribosyl)-5-formamido-4-imidazolecarboxamide (R01127, EC 3.5.4.10). Catalysed by phosphoribosylaminoimidazolecarboxamide formyltransferase / IMP cyclohydrolase: purH.

[Reaction sequence 2 (genes listed for only part of it)]
1. IMP => N6-(1,2-Dicarboxyethyl)-AMP. Reaction R01135.
2. N6-(1,2-Dicarboxyethyl)-AMP => AMP. N6-(1,2-Dicarboxyethyl)-AMP <=> Fumarate + AMP (R01083, EC 4.3.2.2). Catalysed by adenylosuccinate lyase: purB.
3. AMP <=> ADP. ATP + AMP <=> 2 ADP (R00127, EC 2.7.4.3). Catalysed by adenylate kinase: FPZ22_09245.
4. ADP <=> ATP. Reaction R00331.

[Reaction sequence 3 (genes listed for only part of it)]
1. AMP => IMP. Reaction R00181.
2. IMP => Inosine. IMP + H2O <=> Inosine + Orthophosphate (R01126, EC 3.1.3.5). Catalysed by 5'/3'-nucleotidase: surE (FPZ22_03355).
3. From the substrate of step 1: AMP => Adenosine. AMP + H2O <=> Adenosine + Orthophosphate (R00183, EC 3.1.3.5). Catalysed by 5'/3'-nucleotidase: surE.
4. Adenosine => Inosine. Adenosine + H2O <=> Inosine + Ammonia (R01560, EC 3.5.4.4). Catalysed by purine-nucleoside/S-methyl-5'-thioadenosine phosphorylase / adenosine deaminase: pgeF (FPZ22_09970).
5. Inosine <=> Hypoxanthine. Inosine + Orthophosphate <=> Hypoxanthine + alpha-D-Ribose 1-phosphate (R01863, EC 2.4.2.1). Catalysed by purine-nucleoside/S-methyl-5'-thioadenosine phosphorylase / adenosine deaminase: pgeF.
6. Hypoxanthine => Xanthine. Reaction R01768 or R01769.
7. Xanthine => Urate. Reaction R02103 or R02107.

[Reaction sequence 4 (genes listed for only part of it)]
1. IMP => Xanthosine 5'-phosphate. IMP + NAD+ + H2O <=> Xanthosine 5'-phosphate + NADH + H+ (R01130, EC 1.1.1.205). Catalysed by IMP dehydrogenase: guaB (FPZ22_01205).
2. Xanthosine 5'-phosphate => GMP. ATP + Xanthosine 5'-phosphate + Ammonia <=> AMP + Diphosphate + GMP (R01230, EC 6.3.5.2). Catalysed by GMP synthase (glutamine-hydrolysing): guaA (FPZ22_01195). Alternatively: ATP + Xanthosine 5'-phosphate + L-Glutamine + H2O <=> AMP + Diphosphate + GMP + L-Glutamate (R01231, EC 6.3.5.2). Catalysed by GMP synthase (glutamine-hydrolysing): guaA.
3. GMP <=> GDP. Reaction R00332.
4. GDP <=> GTP. Reaction R00330.

[Reaction sequence 5 (genes listed for only part of it)]
1. GMP => Guanosine. GMP + H2O <=> Guanosine + Orthophosphate (R01227, EC 3.1.3.5). Catalysed by 5'/3'-nucleotidase: surE.
2. Guanosine <=> Guanine. Guanosine + Orthophosphate <=> Guanine + alpha-D-Ribose 1-phosphate (R02147, EC 2.4.2.1). Catalysed by purine-nucleoside/S-methyl-5'-thioadenosine phosphorylase / adenosine deaminase: pgeF.
3. Guanine => Xanthine. Reaction R01676.
4. Xanthine => Urate. Reaction R02103 or R02107.

[Further reactions]
  dAMP <=> dADP. ATP + dAMP <=> ADP + dADP (R01547, EC 2.7.4.3). Catalysed by adenylate kinase: FPZ22_09245.
  dAMP <=> Deoxyadenosine. dAMP + H2O <=> Deoxyadenosine + Orthophosphate (R02088, EC 3.1.3.5). Catalysed by 5'/3'-nucleotidase: surE.
  Adenosine <=> Adenine. Adenosine + Orthophosphate <=> Adenine + alpha-D-Ribose 1-phosphate (R01561, EC 2.4.2.1). Catalysed by purine-nucleoside/S-methyl-5'-thioadenosine phosphorylase / adenosine deaminase: pgeF.
  Xanthosine 5'-phosphate => Xanthosine. Xanthosine 5'-phosphate + H2O <=> Xanthosine + Orthophosphate (R02719, EC 3.1.3.5). Catalysed by 5'/3'-nucleotidase: surE.
  ATP => AMP. ATP + H2O <=> AMP + Diphosphate (R00087, EC 3.6.1.9). Catalysed by nucleoside triphosphate diphosphatase: mazG (FPZ22_10320).
  dGTP => dGMP. dGTP + H2O <=> dGMP + Diphosphate (R01855, EC 3.6.1.-). Catalysed by XTP/dITP diphosphohydrolase: rdgB (FPZ22_09390).
  dGMP <=> Deoxyguanosine. dGMP + H2O <=> Deoxyguanosine + Orthophosphate (R01968, EC 3.1.3.5). Catalysed by 5'/3'-nucleotidase: surE.
  N6-Succino-2-amino-2'-deoxyadenylate => dZMP. N6-Succino-2-amino-2'-deoxyadenylate <=> dZMP + Fumarate (R12851, EC 4.3.2.2). Catalysed by adenylosuccinate lyase: purB.
  GTP => GMP. GTP + H2O <=> GMP + Diphosphate (R00426, EC 3.6.1.9). Catalysed by nucleoside triphosphate diphosphatase: mazG.
  GTP => Guanosine 3'-diphosphate 5'-triphosphate. ATP + GTP <=> AMP + Guanosine 3'-diphosphate 5'-triphosphate (R00429, EC 2.7.6.5). Catalysed by GTP diphosphokinase / guanosine-3',5'-bis(diphosphate) 3'-diphosphatase: FPZ22_09415.
  Guanosine 3',5'-bis(diphosphate) <=> GDP. Guanosine 3',5'-bis(diphosphate) + H2O <=> GDP + Diphosphate (R00336, EC 3.1.7.2). Catalysed by GTP diphosphokinase / guanosine-3',5'-bis(diphosphate) 3'-diphosphatase: FPZ22_09415.
  ITP => IMP. ITP + H2O <=> IMP + Diphosphate (R00720, EC 3.6.1.66). Catalysed by XTP/dITP diphosphohydrolase: rdgB; nucleoside triphosphate diphosphatase: mazG.
  ADP-ribose => D-Ribose 5-phosphate. ADP-ribose + H2O <=> AMP + D-Ribose 5-phosphate (R01054, EC 3.6.1.-). Catalysed by ADP compounds hydrolase: nudE (FPZ22_10310).
  alpha-D-Ribose 1-phosphate <=> D-Ribose 5-phosphate (R01057, EC 5.4.2.2). Catalysed by phosphomannomutase / phosphoglucomutase: FPZ22_06590.
  XTP => Xanthosine 5'-phosphate. XTP + H2O <=> Xanthosine 5'-phosphate + Diphosphate (R02720, EC 3.6.1.66). Catalysed by XTP/dITP diphosphohydrolase: rdgB.
  dITP => 2'-Deoxyinosine 5'-phosphate. dITP + H2O <=> 2'-Deoxyinosine 5'-phosphate + Diphosphate (R03531, EC 3.6.1.66). Catalysed by XTP/dITP diphosphohydrolase: rdgB.
  3'-AMP => Adenosine. 3'-AMP + H2O <=> Adenosine + Orthophosphate (R01562, EC 3.1.3.6). Catalysed by 5'/3'-nucleotidase: surE.
  Guanosine 3'-phosphate => Guanosine. Guanosine 3'-phosphate + H2O <=> Guanosine + Orthophosphate (R02148, EC 3.1.3.6). Catalysed by 5'/3'-nucleotidase: surE.
  Sulfate => Adenylyl sulfate. ATP + Sulfate <=> Diphosphate + Adenylyl sulfate (R00529, EC 2.7.7.4). Catalysed by bifunctional enzyme CysN/CysC: cysC (FPZ22_04235); sulfate adenylyltransferase subunit 2: cysD (FPZ22_04240).
  Adenylyl sulfate => 3'-Phosphoadenylyl sulfate. ATP + Adenylyl sulfate <=> ADP + 3'-Phosphoadenylyl sulfate (R00509, EC 2.7.1.25). Catalysed by bifunctional enzyme CysN/CysC: cysC.

Name of this pathway: Purine metabolism - Luteimonas granuli
KEGG pathway lug00230
Class: Metabolism > Nucleotide metabolism

[Modules complete in this genome]
  De novo purine biosynthesis, PRPP + glutamine => IMP (M00048)
  Adenine ribonucleotide biosynthesis, IMP => ADP,ATP (M00049)
